Predicted complex GUCY2D-GUCY2F-MXRA7
Organism: Homo sapiens
Complex Portal accession: CPX-20254

Components:
GUCY2F (Retinal guanylyl cyclase 2, UniProt P51841)
MXRA7 (Matrix-remodeling-associated protein 7, UniProt P84157)
GUCY2D (Retinal guanylyl cyclase 1, UniProt Q02846)

hu.MAP: huMAP3_03621.1
Evidence: machine learning method evidence used in automatic assertion (ECO:0008004)